MapMan bin: Chromatin organisation > nucleosome remodeling > ISWI chromatin remodeling complexes > shared ATPase component (CHR11/CHR17)
Species: Carpinus fangiana
Database: MapMan bin assignment (PLAZA 5.0)
Identifier: 12.4.2.1
Parent bin: Chromatin organisation > nucleosome remodeling > ISWI chromatin remodeling complexes

Genes assigned to this bin (1):
- Cfa025701
